# Amino acid metabolism > biosynthesis > shikimate family > tryptophan > tryptophan synthase heterodimer > subunit beta

Organism: Medicago truncatula
Source: MapMan bin assignment (PLAZA 5.0)

Genes assigned to this bin (2):
- Medtr3g049410
- Medtr3g051120

Identifier: 4.1.5.3.5.2
Parent bin: Amino acid metabolism > biosynthesis > shikimate family > tryptophan > tryptophan synthase heterodimer
